Arginine biosynthesis - Sediminicurvatus halobius
KEGG pathway shai00220
Organism: Sediminicurvatus halobius (Prokaryotes > Bacteria > other Gammaproteobacteria > Sediminicurvatus)
The steps and any description are KEGG's general ones. This genome's genes are matched to them by orthology.
Class: Metabolism > Amino acid metabolism

Ornithine biosynthesis, glutamate => ornithine (module M00028, complete in this genome):
1) L-Glutamate => N-Acetyl-L-glutamate. Acetyl-CoA + L-Glutamate <=> CoA + N-Acetyl-L-glutamate (R00259, EC 2.3.1.1). Catalysed by glutamate N-acetyltransferase / amino-acid N-acetyltransferase: argJ (LMH63_04355); amino-acid N-acetyltransferase: argA (LMH63_16375).
2) N-Acetyl-L-glutamate => N-Acetyl-L-glutamate 5-phosphate. ATP + N-Acetyl-L-glutamate <=> ADP + N-Acetyl-L-glutamate 5-phosphate (R02649, EC 2.7.2.8). Catalysed by acetylglutamate kinase: argB (LMH63_16730).
3) N-Acetyl-L-glutamate 5-phosphate => N-Acetyl-L-glutamate 5-semialdehyde. N-Acetyl-L-glutamate 5-semialdehyde + Orthophosphate + NADP+ <=> N-Acetyl-L-glutamate 5-phosphate + NADPH + H+ (R03443, EC 1.2.1.38). Catalysed by N-acetyl-gamma-glutamyl-phosphate reductase: argC (LMH63_15930).
4) N-Acetyl-L-glutamate 5-semialdehyde => N-Acetylornithine. N-Acetylornithine + 2-Oxoglutarate <=> N-Acetyl-L-glutamate 5-semialdehyde + L-Glutamate (R02283, EC 2.6.1.11). Catalysed by acetylornithine/N-succinyldiaminopimelate aminotransferase: LMH63_04705.
5) N-Acetylornithine => L-Ornithine. N-Acetylornithine + H2O <=> Acetate + L-Ornithine (R00669, EC 3.5.1.16). Catalysed by acetylornithine deacetylase: LMH63_06915, argE (LMH63_16380). Alternatively: N-Acetylornithine + L-Glutamate <=> L-Ornithine + N-Acetyl-L-glutamate (R02282, EC 2.3.1.35). Catalysed by glutamate N-acetyltransferase / amino-acid N-acetyltransferase: argJ.

Arginine biosynthesis, ornithine => arginine (module M00844, complete in this genome):
1) Carbamoyl phosphate + L-Ornithine => L-Citrulline. Carbamoyl phosphate + L-Ornithine <=> Orthophosphate + L-Citrulline (R01398, EC 2.1.3.3). Catalysed by ornithine carbamoyltransferase: argF (LMH63_04700).
2) L-Citrulline + L-Aspartate => N-(L-Arginino)succinate. ATP + L-Citrulline + L-Aspartate <=> AMP + Diphosphate + N-(L-Arginino)succinate (R01954, EC 6.3.4.5). Catalysed by argininosuccinate synthase: LMH63_14480.
3) N-(L-Arginino)succinate => L-Arginine + Fumarate. N-(L-Arginino)succinate <=> Fumarate + L-Arginine (R01086, EC 4.3.2.1). Catalysed by argininosuccinate lyase: argH (LMH63_00130), argH (LMH63_10760).

Ornithine-ammonia cycle (module M00978, partly present):
1) Ammonia => L-Glutamine. ATP + L-Glutamate + Ammonia <=> ADP + Orthophosphate + L-Glutamine (R00253, EC 6.3.1.2). Catalysed by glutamine synthetase: glnA (LMH63_00050), LMH63_16600, LMH63_16650.
2) L-Glutamine => Carbamoyl phosphate. 2 ATP + L-Glutamine + HCO3- + H2O <=> 2 ADP + Orthophosphate + L-Glutamate + Carbamoyl phosphate (R00575, EC 6.3.5.5). Catalysed by carbamoyl-phosphate synthase large subunit: carB (LMH63_13010); carbamoyl-phosphate synthase small subunit: carA (LMH63_13015).
3) Carbamoyl phosphate => L-Citrulline. Reaction R01398 (argF), as in step 1 of module M00844.
4) L-Citrulline => N-(L-Arginino)succinate. Reaction R01954 (LMH63_14480), as in step 2 of module M00844.
5) N-(L-Arginino)succinate => L-Arginine. Reaction R01086 (argH), as in step 3 of module M00844.
6) L-Arginine => CO2 + Ammonia. Reaction R13308. No gene is listed for this step.

Further reactions:
  N-Acetyl-L-citrulline => L-Citrulline. N-Acetyl-L-citrulline + H2O <=> Acetate + L-Citrulline (R09107, EC 3.5.1.16). Catalysed by acetylornithine deacetylase: LMH63_06915, argE.
  L-Glutamate <=> Ammonia. L-Glutamate + NAD+ + H2O <=> 2-Oxoglutarate + Ammonia + NADH + H+ (R00243, EC 1.4.1.2). Catalysed by glutamate dehydrogenase: LMH63_00265.
  L-Glutamine => Ammonia. L-Glutamine + H2O <=> L-Glutamate + Ammonia (R00256, EC 6.3.5.5). Catalysed by carbamoyl-phosphate synthase large subunit: carB; carbamoyl-phosphate synthase small subunit: carA.
  Urea => Ammonia + HCO3-. Urea + 2 H2O <=> HCO3- + 2 Ammonia (R13420, EC 3.5.1.5). Catalysed by urease subunit alpha: ureC (LMH63_17740); urease subunit beta: LMH63_17745; urease subunit gamma: LMH63_17750.
  2-Oxoglutarate => L-Glutamate. L-Aspartate + 2-Oxoglutarate <=> Oxaloacetate + L-Glutamate (R00355, EC 2.6.1.1). Catalysed by aspartate aminotransferase: LMH63_06760, LMH63_08485, LMH63_14565.

Modules complete in this genome:
  Ornithine biosynthesis, glutamate => ornithine (M00028)
  Arginine biosynthesis, ornithine => arginine (M00844)
